A KEGG organism pathway
Organism: Thiohalobacter sp. COW1 (Prokaryotes > Bacteria > other Gammaproteobacteria > Thiohalobacter)
Genes are placed on KEGG's reference pathway by orthology. The organism may not use every step.
Only part of this genome's gene assignments is listed here.

Genes:
- htpG (TspCOW1_33450): molecular chaperone HtpG [K04079]
- hspA (TspCOW1_28340): heat-shock protein [K13993]

The pathway described above: Protein processing in endoplasmic reticulum - Thiohalobacter sp. COW1
KEGG pathway thic04141
Class: Genetic Information Processing > Folding, sorting and degradation
